Organism: Enterococcus asini ATCC 700915. Proteins placed by automatic annotation (unreviewed entries).

Member: dTDP-4-dehydrorhamnose 3,5-epimerase (EC 5.1.3.13). Genes: UAS_01330 (R2PUA2)
  dTDP-4-dehydro-6-deoxy-alpha-D-glucose = dTDP-4-dehydro-beta-L-rhamnose [RHEA:16969]
Other members. Genes: UAS_01328 (R2S203)

Pathway: dTDP-L-rhamnose biosynthesis (carbohydrate biosynthesis) in Enterococcus asini ATCC 700915.
